Organism: Albibacterium bauzanense. Proteins placed by automatic annotation (unreviewed entries).

Member: glycine hydroxymethyltransferase (EC 2.1.2.1). Genes: glyA (C8N28_1751, A0A4V2PXS2)
  (6R)-5,10-methylene-5,6,7,8-tetrahydrofolate + glycine + H2O = (6S)-5,6,7,8-tetrahydrofolate + L-serine [RHEA:15481]
Member: methylenetetrahydrofolate reductase (NADH) (EC 1.5.1.54); methylenetetrahydrofolate reductase [NAD(P)H] (EC 1.5.1.20). Genes: C8N28_1243 (A0A4R1LZI8)
  (6S)-5-methyl-5,6,7,8-tetrahydrofolate + NAD(+) = (6R)-5,10-methylene-5,6,7,8-tetrahydrofolate + NADH + H(+) [RHEA:19821]
Member: methenyltetrahydrofolate cyclohydrolase (EC 3.5.4.9); methylenetetrahydrofolate dehydrogenase (NADP(+)) (EC 1.5.1.5). Genes: folD (C8N28_2435, A0A4R1LTU0)
  (6R)-5,10-methenyltetrahydrofolate + H2O = (6R)-10-formyltetrahydrofolate + H(+) [RHEA:23700]
  (6R)-5,10-methylene-5,6,7,8-tetrahydrofolate + NADP(+) = (6R)-5,10-methenyltetrahydrofolate + NADPH [RHEA:22812]

Pathway: tetrahydrofolate interconversion (one-carbon metabolism) in Albibacterium bauzanense.
